Carnitine biosynthesis in Filobasidium floriforme

Class: Amine and polyamine biosynthesis. Proteins placed by automatic annotation (unreviewed entries).

Member: trimethyllysine dioxygenase (EC 1.14.11.8). Genes: FFLO_04975 (A0A8K0JHT8)
  N(6),N(6),N(6)-trimethyl-L-lysine + 2-oxoglutarate + O2 = (3S)-3-hydroxy-N(6),N(6),N(6)-trimethyl-L-lysine + succinate + CO2 [RHEA:14181]
